MapMan bin: DNA damage response > DNA damage sensing and signalling > DNA damage response regulator (SOG1)
Species: Miscanthus sinensis
Database: MapMan bin assignment (PLAZA 5.0)
Identifier: 14.1.2
Parent bin: DNA damage response > DNA damage sensing and signalling

Genes assigned to this bin (2):
- Misin19G117200
- Misin18G118800
